Carbohydrate metabolism > plastidial glycolysis > triosephosphate isomerase
Secale cereale, MapMan bin assignment (PLAZA 5.0)

Identifier: 3.12.3
Parent bin: Carbohydrate metabolism > plastidial glycolysis

Genes assigned to this bin (1):
- GWHGASIY027482
